One subsystem of AGORA2 Enterococcus faecalis ERR1204022, a genome-scale metabolic model of Enterococcus faecalis ERR1204022, version 2.01: 4 reactions and 5 genes.

reaction | equation | compartment | EC | gene rule | PMID
Dimethylallyltranstransferase | Dimethylallyl diphosphate + Isopentenyl diphosphate → Geranyl diphosphate + Diphosphate | cytosol | 2.5.1.1 | unknown gene and ERR1204022.contigs.RAST.CDS.252 and unknown genes | -
Geranyltranstransferase | Geranyl diphosphate + Isopentenyl diphosphate → Farnesyl diphosphate + Diphosphate | cytosol | 2.5.1.10 | unknown genes and ERR1204022.contigs.RAST.CDS.252 and unknown gene | -
Farnesyltranstransferase | Farnesyl diphosphate + Isopentenyl diphosphate → 2-trans,6-trans,10-trans-geranylgeranyl diphosphate(3-) + Diphosphate | cytosol | 2.5.1.29 | (ERR1204022.contigs.RAST.CDS.141 or ERR1204022.contigs.RAST.CDS.2691) or ERR1204022.contigs.RAST.CDS.142 | -
Farnesyltranstransferase (Trans, Trans, Cis-Geranylgeranyl Diphosphate-Generating) | Farnesyl diphosphate + Isopentenyl diphosphate → Diphosphate + trans,trans,cis-Geranylgeranyl diphosphate | cytosol | 2.5.1.- | ERR1204022.contigs.RAST.CDS.2400 | -

Subsystem: Cholesterol metabolism